# Enzyme classification > EC_3 hydrolases > EC_3.4 hydrolase acting on peptide bond (peptidase)

Organism: Oropetium thomaeum
Source: MapMan bin assignment (PLAZA 5.0)

Genes assigned to this bin (19):
Ot_Chr6_g12294, Ot_Chr6_g01374, Ot_Chr4_gn34856, Ot_Chr10_g17076, Ot_Chr1_g20922, Ot_Chr10_g24161, Ot_Chr3_gn33873, Ot_Chr2_gn32156, Ot_Chr1_gn30683, Ot_Chr7_g04787, Ot_Chr3_gn33872, Ot_Chr6_gn37451, Ot_Chr4_gn34855, Ot_Chr7_g23055, Ot_Chr7_gn37993, Ot_Chr6_gn37475, Ot_Chr2_gn32243, Ot_Chr2_gn32937, Ot_Chr1_gn31967

Identifier: 50.3.4
Parent bin: Enzyme classification > EC_3 hydrolases
